RNA degradation - Kitasatospora hibisci
KEGG pathway knb03018
Organism: Kitasatospora hibisci (Prokaryotes > Bacteria > Actinomycetota > Kitasatospora)
The steps and any description are KEGG's general ones. This genome's genes are matched to them by orthology.
Only part of this genome's gene assignments is listed here.
Class: Genetic Information Processing > Folding, sorting and degradation

Genes
- eno (ACF9IK_14400): enolase 1/2/3 [K01689; EC 4.2.1.11]
- rho (ACF9IK_12960): transcription termination factor Rho [K03628]
- dnaK (ACF9IK_03280): molecular chaperone DnaK [K04043]
- dnaK (ACF9IK_18150): molecular chaperone DnaK [K04043]
- groL (ACF9IK_15585): chaperonin GroEL [K04077; EC 5.6.1.7]
- groL (ACF9IK_21750): chaperonin GroEL [K04077; EC 5.6.1.7]
- rny (ACF9IK_11710): ribonucrease Y [K18682; EC 3.1.-.-]
- ppk2 (ACF9IK_28575): polyphosphate kinase [K22468; EC 2.7.4.34]
